C5-Branched dibasic acid metabolism - Shewanella sedimentimangrovi
KEGG pathway ssem00660
Organism: Shewanella sedimentimangrovi (Prokaryotes > Bacteria > other Gammaproteobacteria > Shewanella)
The steps and any description are KEGG's general ones. This genome's genes are matched to them by orthology.
Only part of this genome's gene assignments is listed here.
Class: Metabolism > Carbohydrate metabolism

Isoleucine biosynthesis, pyruvate => 2-oxobutanoate (module M00535, partly present):
Step 1: Pyruvate => (R)-2-Methylmalate. Reaction R07399.
Step 2: (R)-2-Methylmalate <=> 2-Methylmaleate. (R)-2-Methylmalate <=> 2-Methylmaleate + H2O (R03896, EC 4.2.1.35). Catalysed by 3-isopropylmalate/(R)-2-methylmalate dehydratase large subunit: leuC (JYB85_01695); 3-isopropylmalate/(R)-2-methylmalate dehydratase small subunit: leuD (JYB85_01700).
Step 3: 2-Methylmaleate <=> D-erythro-3-Methylmalate. 2-Methylmaleate + H2O <=> D-erythro-3-Methylmalate (R03898, EC 4.2.1.35). Catalysed by 3-isopropylmalate/(R)-2-methylmalate dehydratase large subunit: leuC; 3-isopropylmalate/(R)-2-methylmalate dehydratase small subunit: leuD.
Step 4: D-erythro-3-Methylmalate <=> 2-Oxobutanoate. 2-Oxobutanoate + CO2 + NADH + H+ <=> D-erythro-3-Methylmalate + NAD+ (R00994, EC 1.1.1.85). Catalysed by 3-isopropylmalate dehydrogenase: leuB (JYB85_01690).

Further reactions:
* Pyruvate => (S)-2-Acetolactate. (S)-2-Acetolactate + CO2 <=> 2 Pyruvate (R00226, EC 2.2.1.6). Catalysed by acetolactate synthase I/II/III large subunit: JYB85_07650, JYB85_17145; acetolactate synthase I/III small subunit: ilvN (JYB85_07645); acetolactate synthase II small subunit: ilvM (JYB85_17140).
* Itaconate <=> Itaconyl-CoA. ATP + Itaconate + CoA <=> ADP + Orthophosphate + Itaconyl-CoA (R02404, EC 6.2.1.5). Catalysed by succinyl-CoA synthetase alpha subunit: sucD (JYB85_07195); succinyl-CoA synthetase beta subunit: sucC (JYB85_07190).
